ecModel (Yeast-Species-GEMs, ec_Lachancea_fermentati_GEM): Reactions with no subsystem (part 13 of 17)
Organism: Lachancea fermentati
3357 reactions and 623 genes.

reaction | equation | compartment | EC | gene rule | PMID
r_2053: squalene transport | squalene [cytoplasm] -> squalene [endoplasmic reticulum] | several | - | - | -
r_2053_REV: squalene transport (reversible) | squalene [endoplasmic reticulum] -> squalene [cytoplasm] | several | - | - | -
r_2054: squalene-2,3-epoxide transport | (S)-2,3-epoxysqualene [endoplasmic reticulum] -> (S)-2,3-epoxysqualene [cytoplasm] | several | - | - | -
r_2054_REV: squalene-2,3-epoxide transport (reversible) | (S)-2,3-epoxysqualene [cytoplasm] -> (S)-2,3-epoxysqualene [endoplasmic reticulum] | several | - | - | -
r_2084: tryptophol transport | tryptophol [cytoplasm] -> tryptophol [extracellular] | several | - | - | -
r_2084_REV: tryptophol transport (reversible) | tryptophol [extracellular] -> tryptophol [cytoplasm] | several | - | - | -
r_2085: tryptophol transport | tryptophol [cytoplasm] -> tryptophol [mitochondrion] | several | - | - | -
r_2085_REV: tryptophol transport (reversible) | tryptophol [mitochondrion] -> tryptophol [cytoplasm] | several | - | - | -
r_2101: xanthine transport | 9H-xanthine [extracellular] -> 9H-xanthine [cytoplasm] | several | - | - | -
r_2101_REV: xanthine transport (reversible) | 9H-xanthine [cytoplasm] -> 9H-xanthine [extracellular] | several | - | - | -
r_2136: 14-demethyllanosterol transport | 14-demethyllanosterol [extracellular] -> 14-demethyllanosterol [cytoplasm] | several | - | - | -
r_2136_REV: 14-demethyllanosterol transport (reversible) | 14-demethyllanosterol [cytoplasm] -> 14-demethyllanosterol [extracellular] | several | - | - | -
r_2190: butyrate (n-C4:0) transport | butyrate [extracellular] -> butyrate [cytoplasm] | several | - | AQR1 | -
r_2229: butyrate (n-C4:0) transport, cytoplasm-peroxisome | butyrate [cytoplasm] -> butyrate [peroxisome] | several | - | - | -
r_2229_REV: butyrate (n-C4:0) transport, cytoplasm-peroxisome (reversible) | butyrate [peroxisome] -> butyrate [cytoplasm] | several | - | - | -
r_2190_REV: butyrate (n-C4:0) transport (reversible) | butyrate [cytoplasm] -> butyrate [extracellular] | several | - | AQR1 | -
r_2191: hexanoate (n-C6:0) transport | hexanoate [extracellular] -> hexanoate [cytoplasm] | several | - | AQR1 | -
r_2230: hexanoate (n-C6:0) transport, cytoplasm-peroxisome | hexanoate [cytoplasm] -> hexanoate [peroxisome] | several | - | - | -
r_2230_REV: hexanoate (n-C6:0) transport, cytoplasm-peroxisome (reversible) | hexanoate [peroxisome] -> hexanoate [cytoplasm] | several | - | - | -
r_2191_REV: hexanoate (n-C6:0) transport (reversible) | hexanoate [cytoplasm] -> hexanoate [extracellular] | several | - | AQR1 | -
r_2812: lysoPC acyltransferase (1-16:0, 2-16:1), mitochondrial membrane | 1-acylglycerophosphocholine (16:0) + palmitoleoyl-CoA(4-) -> phosphatidylcholine (1-16:0, 2-16:1) + CoA | mitochondrial membrane | - | - | -
r_3781_REV: phosphatidylcholine (1-16:0, 2-16:1) transport, ER membrane-mitochondrial membrane (reversible) | phosphatidylcholine (1-16:0, 2-16:1) [mitochondrial membrane] -> phosphatidylcholine (1-16:0, 2-16:1) [endoplasmic reticulum membrane] | several | - | - | -
r_3731: phosphatidylcholine (1-16:0, 2-16:1) transport, ER membrane-lipid particle | phosphatidylcholine (1-16:0, 2-16:1) [endoplasmic reticulum membrane] -> phosphatidylcholine (1-16:0, 2-16:1) [lipid particle] | several | - | - | -
r_3731_REV: phosphatidylcholine (1-16:0, 2-16:1) transport, ER membrane-lipid particle (reversible) | phosphatidylcholine (1-16:0, 2-16:1) [lipid particle] -> phosphatidylcholine (1-16:0, 2-16:1) [endoplasmic reticulum membrane] | several | - | - | -
r_3781: phosphatidylcholine (1-16:0, 2-16:1) transport, ER membrane-mitochondrial membrane | phosphatidylcholine (1-16:0, 2-16:1) [endoplasmic reticulum membrane] -> phosphatidylcholine (1-16:0, 2-16:1) [mitochondrial membrane] | several | - | - | -
r_3877: phosphatidylcholine (1-16:0, 2-16:1) transport, ER membrane-cell envelope | phosphatidylcholine (1-16:0, 2-16:1) [endoplasmic reticulum membrane] -> phosphatidylcholine (1-16:0, 2-16:1) [cell envelope] | several | - | - | -
r_3877_REV: phosphatidylcholine (1-16:0, 2-16:1) transport, ER membrane-cell envelope (reversible) | phosphatidylcholine (1-16:0, 2-16:1) [cell envelope] -> phosphatidylcholine (1-16:0, 2-16:1) [endoplasmic reticulum membrane] | several | - | - | -
r_2813: lysoPC acyltransferase (1-16:0, 2-18:1), mitochondrial membrane | 1-acylglycerophosphocholine (16:0) + oleoyl-CoA -> phosphatidylcholine (1-16:0, 2-18:1) + CoA | mitochondrial membrane | - | - | -
r_3785_REV: phosphatidylcholine (1-16:0, 2-18:1) transport, ER membrane-mitochondrial membrane (reversible) | phosphatidylcholine (1-16:0, 2-18:1) [mitochondrial membrane] -> phosphatidylcholine (1-16:0, 2-18:1) [endoplasmic reticulum membrane] | several | - | - | -
r_3735: phosphatidylcholine (1-16:0, 2-18:1) transport, ER membrane-lipid particle | phosphatidylcholine (1-16:0, 2-18:1) [endoplasmic reticulum membrane] -> phosphatidylcholine (1-16:0, 2-18:1) [lipid particle] | several | - | - | -
r_3735_REV: phosphatidylcholine (1-16:0, 2-18:1) transport, ER membrane-lipid particle (reversible) | phosphatidylcholine (1-16:0, 2-18:1) [lipid particle] -> phosphatidylcholine (1-16:0, 2-18:1) [endoplasmic reticulum membrane] | several | - | - | -
r_3785: phosphatidylcholine (1-16:0, 2-18:1) transport, ER membrane-mitochondrial membrane | phosphatidylcholine (1-16:0, 2-18:1) [endoplasmic reticulum membrane] -> phosphatidylcholine (1-16:0, 2-18:1) [mitochondrial membrane] | several | - | - | -
r_3881: phosphatidylcholine (1-16:0, 2-18:1) transport, ER membrane-cell envelope | phosphatidylcholine (1-16:0, 2-18:1) [endoplasmic reticulum membrane] -> phosphatidylcholine (1-16:0, 2-18:1) [cell envelope] | several | - | - | -
r_3881_REV: phosphatidylcholine (1-16:0, 2-18:1) transport, ER membrane-cell envelope (reversible) | phosphatidylcholine (1-16:0, 2-18:1) [cell envelope] -> phosphatidylcholine (1-16:0, 2-18:1) [endoplasmic reticulum membrane] | several | - | - | -
r_2814: lysoPC acyltransferase (1-16:1, 2-16:1), mitochondrial membrane | 1-acylglycerophosphocholine (16:1) + palmitoleoyl-CoA(4-) -> phosphatidylcholine (1-16:1, 2-16:1) + CoA | mitochondrial membrane | - | - | -
r_3782_REV: phosphatidylcholine (1-16:1, 2-16:1) transport, ER membrane-mitochondrial membrane (reversible) | phosphatidylcholine (1-16:1, 2-16:1) [mitochondrial membrane] -> phosphatidylcholine (1-16:1, 2-16:1) [endoplasmic reticulum membrane] | several | - | - | -
r_3732: phosphatidylcholine (1-16:1, 2-16:1) transport, ER membrane-lipid particle | phosphatidylcholine (1-16:1, 2-16:1) [endoplasmic reticulum membrane] -> phosphatidylcholine (1-16:1, 2-16:1) [lipid particle] | several | - | - | -
r_3732_REV: phosphatidylcholine (1-16:1, 2-16:1) transport, ER membrane-lipid particle (reversible) | phosphatidylcholine (1-16:1, 2-16:1) [lipid particle] -> phosphatidylcholine (1-16:1, 2-16:1) [endoplasmic reticulum membrane] | several | - | - | -
r_3782: phosphatidylcholine (1-16:1, 2-16:1) transport, ER membrane-mitochondrial membrane | phosphatidylcholine (1-16:1, 2-16:1) [endoplasmic reticulum membrane] -> phosphatidylcholine (1-16:1, 2-16:1) [mitochondrial membrane] | several | - | - | -
r_3878: phosphatidylcholine (1-16:1, 2-16:1) transport, ER membrane-cell envelope | phosphatidylcholine (1-16:1, 2-16:1) [endoplasmic reticulum membrane] -> phosphatidylcholine (1-16:1, 2-16:1) [cell envelope] | several | - | - | -
r_3878_REV: phosphatidylcholine (1-16:1, 2-16:1) transport, ER membrane-cell envelope (reversible) | phosphatidylcholine (1-16:1, 2-16:1) [cell envelope] -> phosphatidylcholine (1-16:1, 2-16:1) [endoplasmic reticulum membrane] | several | - | - | -
r_2815: lysoPC acyltransferase (1-16:1, 2-18:1), mitochondrial membrane | 1-acylglycerophosphocholine (16:1) + oleoyl-CoA -> phosphatidylcholine (1-16:1, 2-18:1) + CoA | mitochondrial membrane | - | - | -
r_3786_REV: phosphatidylcholine (1-16:1, 2-18:1) transport, ER membrane-mitochondrial membrane (reversible) | phosphatidylcholine (1-16:1, 2-18:1) [mitochondrial membrane] -> phosphatidylcholine (1-16:1, 2-18:1) [endoplasmic reticulum membrane] | several | - | - | -
r_3736: phosphatidylcholine (1-16:1, 2-18:1) transport, ER membrane-lipid particle | phosphatidylcholine (1-16:1, 2-18:1) [endoplasmic reticulum membrane] -> phosphatidylcholine (1-16:1, 2-18:1) [lipid particle] | several | - | - | -
r_3736_REV: phosphatidylcholine (1-16:1, 2-18:1) transport, ER membrane-lipid particle (reversible) | phosphatidylcholine (1-16:1, 2-18:1) [lipid particle] -> phosphatidylcholine (1-16:1, 2-18:1) [endoplasmic reticulum membrane] | several | - | - | -
r_3786: phosphatidylcholine (1-16:1, 2-18:1) transport, ER membrane-mitochondrial membrane | phosphatidylcholine (1-16:1, 2-18:1) [endoplasmic reticulum membrane] -> phosphatidylcholine (1-16:1, 2-18:1) [mitochondrial membrane] | several | - | - | -
r_3882: phosphatidylcholine (1-16:1, 2-18:1) transport, ER membrane-cell envelope | phosphatidylcholine (1-16:1, 2-18:1) [endoplasmic reticulum membrane] -> phosphatidylcholine (1-16:1, 2-18:1) [cell envelope] | several | - | - | -
r_3882_REV: phosphatidylcholine (1-16:1, 2-18:1) transport, ER membrane-cell envelope (reversible) | phosphatidylcholine (1-16:1, 2-18:1) [cell envelope] -> phosphatidylcholine (1-16:1, 2-18:1) [endoplasmic reticulum membrane] | several | - | - | -
r_2816: lysoPC acyltransferase (1-18:0, 2-16:1), mitochondrial membrane | 1-acylglycerophosphocholine (18:0) + palmitoleoyl-CoA(4-) -> phosphatidylcholine (1-18:0, 2-16:1) + CoA | mitochondrial membrane | - | - | -
r_3783_REV: phosphatidylcholine (1-18:0, 2-16:1) transport, ER membrane-mitochondrial membrane (reversible) | phosphatidylcholine (1-18:0, 2-16:1) [mitochondrial membrane] -> phosphatidylcholine (1-18:0, 2-16:1) [endoplasmic reticulum membrane] | several | - | - | -
r_3733: phosphatidylcholine (1-18:0, 2-16:1) transport, ER membrane-lipid particle | phosphatidylcholine (1-18:0, 2-16:1) [endoplasmic reticulum membrane] -> phosphatidylcholine (1-18:0, 2-16:1) [lipid particle] | several | - | - | -
r_3733_REV: phosphatidylcholine (1-18:0, 2-16:1) transport, ER membrane-lipid particle (reversible) | phosphatidylcholine (1-18:0, 2-16:1) [lipid particle] -> phosphatidylcholine (1-18:0, 2-16:1) [endoplasmic reticulum membrane] | several | - | - | -
r_3783: phosphatidylcholine (1-18:0, 2-16:1) transport, ER membrane-mitochondrial membrane | phosphatidylcholine (1-18:0, 2-16:1) [endoplasmic reticulum membrane] -> phosphatidylcholine (1-18:0, 2-16:1) [mitochondrial membrane] | several | - | - | -
r_3879: phosphatidylcholine (1-18:0, 2-16:1) transport, ER membrane-cell envelope | phosphatidylcholine (1-18:0, 2-16:1) [endoplasmic reticulum membrane] -> phosphatidylcholine (1-18:0, 2-16:1) [cell envelope] | several | - | - | -
r_3879_REV: phosphatidylcholine (1-18:0, 2-16:1) transport, ER membrane-cell envelope (reversible) | phosphatidylcholine (1-18:0, 2-16:1) [cell envelope] -> phosphatidylcholine (1-18:0, 2-16:1) [endoplasmic reticulum membrane] | several | - | - | -
r_2817: lysoPC acyltransferase (1-18:0, 2-18:1), mitochondrial membrane | 1-acylglycerophosphocholine (18:0) + oleoyl-CoA -> phosphatidylcholine (1-18:0, 2-18:1) + CoA | mitochondrial membrane | - | - | -
r_3787_REV: phosphatidylcholine (1-18:0, 2-18:1) transport, ER membrane-mitochondrial membrane (reversible) | phosphatidylcholine (1-18:0, 2-18:1) [mitochondrial membrane] -> phosphatidylcholine (1-18:0, 2-18:1) [endoplasmic reticulum membrane] | several | - | - | -
r_3737: phosphatidylcholine (1-18:0, 2-18:1) transport, ER membrane-lipid particle | phosphatidylcholine (1-18:0, 2-18:1) [endoplasmic reticulum membrane] -> phosphatidylcholine (1-18:0, 2-18:1) [lipid particle] | several | - | - | -
r_3737_REV: phosphatidylcholine (1-18:0, 2-18:1) transport, ER membrane-lipid particle (reversible) | phosphatidylcholine (1-18:0, 2-18:1) [lipid particle] -> phosphatidylcholine (1-18:0, 2-18:1) [endoplasmic reticulum membrane] | several | - | - | -
r_3787: phosphatidylcholine (1-18:0, 2-18:1) transport, ER membrane-mitochondrial membrane | phosphatidylcholine (1-18:0, 2-18:1) [endoplasmic reticulum membrane] -> phosphatidylcholine (1-18:0, 2-18:1) [mitochondrial membrane] | several | - | - | -
r_3883: phosphatidylcholine (1-18:0, 2-18:1) transport, ER membrane-cell envelope | phosphatidylcholine (1-18:0, 2-18:1) [endoplasmic reticulum membrane] -> phosphatidylcholine (1-18:0, 2-18:1) [cell envelope] | several | - | - | -
r_3883_REV: phosphatidylcholine (1-18:0, 2-18:1) transport, ER membrane-cell envelope (reversible) | phosphatidylcholine (1-18:0, 2-18:1) [cell envelope] -> phosphatidylcholine (1-18:0, 2-18:1) [endoplasmic reticulum membrane] | several | - | - | -
r_2818: lysoPC acyltransferase (1-18:1, 2-16:1), mitochondrial membrane | 1-acylglycerophosphocholine (18:1) + palmitoleoyl-CoA(4-) -> phosphatidylcholine (1-18:1, 2-16:1) + CoA | mitochondrial membrane | - | - | -
r_3784_REV: phosphatidylcholine (1-18:1, 2-16:1) transport, ER membrane-mitochondrial membrane (reversible) | phosphatidylcholine (1-18:1, 2-16:1) [mitochondrial membrane] -> phosphatidylcholine (1-18:1, 2-16:1) [endoplasmic reticulum membrane] | several | - | - | -
r_3734: phosphatidylcholine (1-18:1, 2-16:1) transport, ER membrane-lipid particle | phosphatidylcholine (1-18:1, 2-16:1) [endoplasmic reticulum membrane] -> phosphatidylcholine (1-18:1, 2-16:1) [lipid particle] | several | - | - | -
r_3734_REV: phosphatidylcholine (1-18:1, 2-16:1) transport, ER membrane-lipid particle (reversible) | phosphatidylcholine (1-18:1, 2-16:1) [lipid particle] -> phosphatidylcholine (1-18:1, 2-16:1) [endoplasmic reticulum membrane] | several | - | - | -
r_3784: phosphatidylcholine (1-18:1, 2-16:1) transport, ER membrane-mitochondrial membrane | phosphatidylcholine (1-18:1, 2-16:1) [endoplasmic reticulum membrane] -> phosphatidylcholine (1-18:1, 2-16:1) [mitochondrial membrane] | several | - | - | -
r_3880: phosphatidylcholine (1-18:1, 2-16:1) transport, ER membrane-cell envelope | phosphatidylcholine (1-18:1, 2-16:1) [endoplasmic reticulum membrane] -> phosphatidylcholine (1-18:1, 2-16:1) [cell envelope] | several | - | - | -
r_3880_REV: phosphatidylcholine (1-18:1, 2-16:1) transport, ER membrane-cell envelope (reversible) | phosphatidylcholine (1-18:1, 2-16:1) [cell envelope] -> phosphatidylcholine (1-18:1, 2-16:1) [endoplasmic reticulum membrane] | several | - | - | -
r_2819: lysoPC acyltransferase (1-18:1, 2-18:1), mitochondrial membrane | 1-acylglycerophosphocholine (18:1) + oleoyl-CoA -> phosphatidylcholine (1-18:1, 2-18:1) + CoA | mitochondrial membrane | - | - | -
r_3788_REV: phosphatidylcholine (1-18:1, 2-18:1) transport, ER membrane-mitochondrial membrane (reversible) | phosphatidylcholine (1-18:1, 2-18:1) [mitochondrial membrane] -> phosphatidylcholine (1-18:1, 2-18:1) [endoplasmic reticulum membrane] | several | - | - | -
r_3738: phosphatidylcholine (1-18:1, 2-18:1) transport, ER membrane-lipid particle | phosphatidylcholine (1-18:1, 2-18:1) [endoplasmic reticulum membrane] -> phosphatidylcholine (1-18:1, 2-18:1) [lipid particle] | several | - | - | -
r_3738_REV: phosphatidylcholine (1-18:1, 2-18:1) transport, ER membrane-lipid particle (reversible) | phosphatidylcholine (1-18:1, 2-18:1) [lipid particle] -> phosphatidylcholine (1-18:1, 2-18:1) [endoplasmic reticulum membrane] | several | - | - | -
r_3788: phosphatidylcholine (1-18:1, 2-18:1) transport, ER membrane-mitochondrial membrane | phosphatidylcholine (1-18:1, 2-18:1) [endoplasmic reticulum membrane] -> phosphatidylcholine (1-18:1, 2-18:1) [mitochondrial membrane] | several | - | - | -
r_3884: phosphatidylcholine (1-18:1, 2-18:1) transport, ER membrane-cell envelope | phosphatidylcholine (1-18:1, 2-18:1) [endoplasmic reticulum membrane] -> phosphatidylcholine (1-18:1, 2-18:1) [cell envelope] | several | - | - | -
r_3884_REV: phosphatidylcholine (1-18:1, 2-18:1) transport, ER membrane-cell envelope (reversible) | phosphatidylcholine (1-18:1, 2-18:1) [cell envelope] -> phosphatidylcholine (1-18:1, 2-18:1) [endoplasmic reticulum membrane] | several | - | - | -
r_3332: PA kinase (1-16:0, 2-16:1), Golgi membrane | phosphatidate (1-16:0, 2-16:1) + ATP -> ADP + 1,2-diacylglycerol 3-diphosphate (1-16:0, 2-16:1) | Golgi membrane | - | - | -
r_3332_REV: PA kinase (1-16:0, 2-16:1), Golgi membrane (reversible) | ADP + 1,2-diacylglycerol 3-diphosphate (1-16:0, 2-16:1) -> phosphatidate (1-16:0, 2-16:1) + ATP | Golgi membrane | - | - | -
r_3797_REV: phosphatidate (1-16:0, 2-16:1) transport, ER membrane-Golgi membrane (reversible) | phosphatidate (1-16:0, 2-16:1) [Golgi membrane] -> phosphatidate (1-16:0, 2-16:1) [endoplasmic reticulum membrane] | several | - | - | -
r_3759: phosphatidate (1-16:0, 2-16:1) transport, ER membrane-mitochondrial membrane | phosphatidate (1-16:0, 2-16:1) [endoplasmic reticulum membrane] -> phosphatidate (1-16:0, 2-16:1) [mitochondrial membrane] | several | - | - | -
r_3759_REV: phosphatidate (1-16:0, 2-16:1) transport, ER membrane-mitochondrial membrane (reversible) | phosphatidate (1-16:0, 2-16:1) [mitochondrial membrane] -> phosphatidate (1-16:0, 2-16:1) [endoplasmic reticulum membrane] | several | - | - | -
r_3797: phosphatidate (1-16:0, 2-16:1) transport, ER membrane-Golgi membrane | phosphatidate (1-16:0, 2-16:1) [endoplasmic reticulum membrane] -> phosphatidate (1-16:0, 2-16:1) [Golgi membrane] | several | - | - | -
r_3829: phosphatidate (1-16:0, 2-16:1) transport, ER membrane-vacuolar membrane | phosphatidate (1-16:0, 2-16:1) [endoplasmic reticulum membrane] -> phosphatidate (1-16:0, 2-16:1) [vacuolar membrane] | several | - | - | -
r_3340: PA kinase (1-16:0, 2-16:1), vacuolar membrane | phosphatidate (1-16:0, 2-16:1) + ATP -> ADP + 1,2-diacylglycerol 3-diphosphate (1-16:0, 2-16:1) | vacuolar membrane | - | - | -
r_3340_REV: PA kinase (1-16:0, 2-16:1), vacuolar membrane (reversible) | ADP + 1,2-diacylglycerol 3-diphosphate (1-16:0, 2-16:1) -> phosphatidate (1-16:0, 2-16:1) + ATP | vacuolar membrane | - | - | -
r_3829_REV: phosphatidate (1-16:0, 2-16:1) transport, ER membrane-vacuolar membrane (reversible) | phosphatidate (1-16:0, 2-16:1) [vacuolar membrane] -> phosphatidate (1-16:0, 2-16:1) [endoplasmic reticulum membrane] | several | - | - | -
r_4080: phosphatidate (1-16:0, 2-16:1) [endoplasmic reticulum membrane] SLIME rxn | phosphatidate (1-16:0, 2-16:1) [endoplasmic reticulum membrane] -> 0.64487 phosphatidate backbone [endoplasmic reticulum membrane] + 0.256429 C16:0 chain [cytoplasm] + 0.254413 C16:1 chain [cytoplasm] | several | - | - | -
r_4057: phosphatidate transport | phosphatidate backbone [endoplasmic reticulum membrane] -> phosphatidate backbone [cytoplasm] | several | - | - | -
r_3903_REV: phosphatidate (1-16:0, 2-16:1) transport, cell envelope-ER membrane (reversible) | phosphatidate (1-16:0, 2-16:1) [endoplasmic reticulum membrane] -> phosphatidate (1-16:0, 2-16:1) [cell envelope] | several | - | - | -
r_3903: phosphatidate (1-16:0, 2-16:1) transport, cell envelope-ER membrane | phosphatidate (1-16:0, 2-16:1) [cell envelope] -> phosphatidate (1-16:0, 2-16:1) [endoplasmic reticulum membrane] | several | - | - | -
r_3333: PA kinase (1-16:1, 2-16:1), Golgi membrane | phosphatidate (1-16:1, 2-16:1) + ATP -> ADP + 1,2-diacylglycerol 3-diphosphate (1-16:1, 2-16:1) | Golgi membrane | - | - | -
r_3333_REV: PA kinase (1-16:1, 2-16:1), Golgi membrane (reversible) | ADP + 1,2-diacylglycerol 3-diphosphate (1-16:1, 2-16:1) -> phosphatidate (1-16:1, 2-16:1) + ATP | Golgi membrane | - | - | -
r_3798_REV: phosphatidate (1-16:1, 2-16:1) transport, ER membrane-Golgi membrane (reversible) | phosphatidate (1-16:1, 2-16:1) [Golgi membrane] -> phosphatidate (1-16:1, 2-16:1) [endoplasmic reticulum membrane] | several | - | - | -
r_3760: phosphatidate (1-16:1, 2-16:1) transport, ER membrane-mitochondrial membrane | phosphatidate (1-16:1, 2-16:1) [endoplasmic reticulum membrane] -> phosphatidate (1-16:1, 2-16:1) [mitochondrial membrane] | several | - | - | -
r_3760_REV: phosphatidate (1-16:1, 2-16:1) transport, ER membrane-mitochondrial membrane (reversible) | phosphatidate (1-16:1, 2-16:1) [mitochondrial membrane] -> phosphatidate (1-16:1, 2-16:1) [endoplasmic reticulum membrane] | several | - | - | -
r_3798: phosphatidate (1-16:1, 2-16:1) transport, ER membrane-Golgi membrane | phosphatidate (1-16:1, 2-16:1) [endoplasmic reticulum membrane] -> phosphatidate (1-16:1, 2-16:1) [Golgi membrane] | several | - | - | -
r_3830: phosphatidate (1-16:1, 2-16:1) transport, ER membrane-vacuolar membrane | phosphatidate (1-16:1, 2-16:1) [endoplasmic reticulum membrane] -> phosphatidate (1-16:1, 2-16:1) [vacuolar membrane] | several | - | - | -
r_3341: PA kinase (1-16:1, 2-16:1), vacuolar membrane | phosphatidate (1-16:1, 2-16:1) + ATP -> ADP + 1,2-diacylglycerol 3-diphosphate (1-16:1, 2-16:1) | vacuolar membrane | - | - | -
r_3341_REV: PA kinase (1-16:1, 2-16:1), vacuolar membrane (reversible) | ADP + 1,2-diacylglycerol 3-diphosphate (1-16:1, 2-16:1) -> phosphatidate (1-16:1, 2-16:1) + ATP | vacuolar membrane | - | - | -
r_3830_REV: phosphatidate (1-16:1, 2-16:1) transport, ER membrane-vacuolar membrane (reversible) | phosphatidate (1-16:1, 2-16:1) [vacuolar membrane] -> phosphatidate (1-16:1, 2-16:1) [endoplasmic reticulum membrane] | several | - | - | -
r_4082: phosphatidate (1-16:1, 2-16:1) [endoplasmic reticulum membrane] SLIME rxn | phosphatidate (1-16:1, 2-16:1) [endoplasmic reticulum membrane] -> 0.64487 phosphatidate backbone [endoplasmic reticulum membrane] + 0.508826 C16:1 chain [cytoplasm] | several | - | - | -
r_3904_REV: phosphatidate (1-16:1, 2-16:1) transport, cell envelope-ER membrane (reversible) | phosphatidate (1-16:1, 2-16:1) [endoplasmic reticulum membrane] -> phosphatidate (1-16:1, 2-16:1) [cell envelope] | several | - | - | -
r_3904: phosphatidate (1-16:1, 2-16:1) transport, cell envelope-ER membrane | phosphatidate (1-16:1, 2-16:1) [cell envelope] -> phosphatidate (1-16:1, 2-16:1) [endoplasmic reticulum membrane] | several | - | - | -
r_3334: PA kinase (1-18:0, 2-16:1), Golgi membrane | phosphatidate (1-18:0, 2-16:1) + ATP -> ADP + 1,2-diacylglycerol 3-diphosphate (1-18:0, 2-16:1) | Golgi membrane | - | - | -
r_3334_REV: PA kinase (1-18:0, 2-16:1), Golgi membrane (reversible) | ADP + 1,2-diacylglycerol 3-diphosphate (1-18:0, 2-16:1) -> phosphatidate (1-18:0, 2-16:1) + ATP | Golgi membrane | - | - | -
r_3799_REV: phosphatidate (1-18:0, 2-16:1) transport, ER membrane-Golgi membrane (reversible) | phosphatidate (1-18:0, 2-16:1) [Golgi membrane] -> phosphatidate (1-18:0, 2-16:1) [endoplasmic reticulum membrane] | several | - | - | -
r_3761: phosphatidate (1-18:0, 2-16:1) transport, ER membrane-mitochondrial membrane | phosphatidate (1-18:0, 2-16:1) [endoplasmic reticulum membrane] -> phosphatidate (1-18:0, 2-16:1) [mitochondrial membrane] | several | - | - | -
r_3761_REV: phosphatidate (1-18:0, 2-16:1) transport, ER membrane-mitochondrial membrane (reversible) | phosphatidate (1-18:0, 2-16:1) [mitochondrial membrane] -> phosphatidate (1-18:0, 2-16:1) [endoplasmic reticulum membrane] | several | - | - | -
r_3799: phosphatidate (1-18:0, 2-16:1) transport, ER membrane-Golgi membrane | phosphatidate (1-18:0, 2-16:1) [endoplasmic reticulum membrane] -> phosphatidate (1-18:0, 2-16:1) [Golgi membrane] | several | - | - | -
r_3831: phosphatidate (1-18:0, 2-16:1) transport, ER membrane-vacuolar membrane | phosphatidate (1-18:0, 2-16:1) [endoplasmic reticulum membrane] -> phosphatidate (1-18:0, 2-16:1) [vacuolar membrane] | several | - | - | -
r_3342: PA kinase (1-18:0, 2-16:1), vacuolar membrane | phosphatidate (1-18:0, 2-16:1) + ATP -> ADP + 1,2-diacylglycerol 3-diphosphate (1-18:0, 2-16:1) | vacuolar membrane | - | - | -
r_3342_REV: PA kinase (1-18:0, 2-16:1), vacuolar membrane (reversible) | ADP + 1,2-diacylglycerol 3-diphosphate (1-18:0, 2-16:1) -> phosphatidate (1-18:0, 2-16:1) + ATP | vacuolar membrane | - | - | -
r_3831_REV: phosphatidate (1-18:0, 2-16:1) transport, ER membrane-vacuolar membrane (reversible) | phosphatidate (1-18:0, 2-16:1) [vacuolar membrane] -> phosphatidate (1-18:0, 2-16:1) [endoplasmic reticulum membrane] | several | - | - | -
r_4084: phosphatidate (1-18:0, 2-16:1) [endoplasmic reticulum membrane] SLIME rxn | phosphatidate (1-18:0, 2-16:1) [endoplasmic reticulum membrane] -> 0.67494 phosphatidate backbone [endoplasmic reticulum membrane] + 0.254413 C16:1 chain [cytoplasm] + 0.284483 C18:0 chain [cytoplasm] | several | - | - | -
r_3905_REV: phosphatidate (1-18:0, 2-16:1) transport, cell envelope-ER membrane (reversible) | phosphatidate (1-18:0, 2-16:1) [endoplasmic reticulum membrane] -> phosphatidate (1-18:0, 2-16:1) [cell envelope] | several | - | - | -
r_3905: phosphatidate (1-18:0, 2-16:1) transport, cell envelope-ER membrane | phosphatidate (1-18:0, 2-16:1) [cell envelope] -> phosphatidate (1-18:0, 2-16:1) [endoplasmic reticulum membrane] | several | - | - | -
r_3335: PA kinase (1-18:1, 2-16:1), Golgi membrane | phosphatidate (1-18:1, 2-16:1) + ATP -> ADP + 1,2-diacylglycerol 3-diphosphate (1-18:1, 2-16:1) | Golgi membrane | - | - | -
r_3335_REV: PA kinase (1-18:1, 2-16:1), Golgi membrane (reversible) | ADP + 1,2-diacylglycerol 3-diphosphate (1-18:1, 2-16:1) -> phosphatidate (1-18:1, 2-16:1) + ATP | Golgi membrane | - | - | -
r_3800_REV: phosphatidate (1-18:1, 2-16:1) transport, ER membrane-Golgi membrane (reversible) | phosphatidate (1-18:1, 2-16:1) [Golgi membrane] -> phosphatidate (1-18:1, 2-16:1) [endoplasmic reticulum membrane] | several | - | - | -
r_3762: phosphatidate (1-18:1, 2-16:1) transport, ER membrane-mitochondrial membrane | phosphatidate (1-18:1, 2-16:1) [endoplasmic reticulum membrane] -> phosphatidate (1-18:1, 2-16:1) [mitochondrial membrane] | several | - | - | -
r_3762_REV: phosphatidate (1-18:1, 2-16:1) transport, ER membrane-mitochondrial membrane (reversible) | phosphatidate (1-18:1, 2-16:1) [mitochondrial membrane] -> phosphatidate (1-18:1, 2-16:1) [endoplasmic reticulum membrane] | several | - | - | -
r_3800: phosphatidate (1-18:1, 2-16:1) transport, ER membrane-Golgi membrane | phosphatidate (1-18:1, 2-16:1) [endoplasmic reticulum membrane] -> phosphatidate (1-18:1, 2-16:1) [Golgi membrane] | several | - | - | -
r_3832: phosphatidate (1-18:1, 2-16:1) transport, ER membrane-vacuolar membrane | phosphatidate (1-18:1, 2-16:1) [endoplasmic reticulum membrane] -> phosphatidate (1-18:1, 2-16:1) [vacuolar membrane] | several | - | - | -
r_3343: PA kinase (1-18:1, 2-16:1), vacuolar membrane | phosphatidate (1-18:1, 2-16:1) + ATP -> ADP + 1,2-diacylglycerol 3-diphosphate (1-18:1, 2-16:1) | vacuolar membrane | - | - | -
r_3343_REV: PA kinase (1-18:1, 2-16:1), vacuolar membrane (reversible) | ADP + 1,2-diacylglycerol 3-diphosphate (1-18:1, 2-16:1) -> phosphatidate (1-18:1, 2-16:1) + ATP | vacuolar membrane | - | - | -
r_3832_REV: phosphatidate (1-18:1, 2-16:1) transport, ER membrane-vacuolar membrane (reversible) | phosphatidate (1-18:1, 2-16:1) [vacuolar membrane] -> phosphatidate (1-18:1, 2-16:1) [endoplasmic reticulum membrane] | several | - | - | -
r_4086: phosphatidate (1-18:1, 2-16:1) [endoplasmic reticulum membrane] SLIME rxn | phosphatidate (1-18:1, 2-16:1) [endoplasmic reticulum membrane] -> 0.672924 phosphatidate backbone [endoplasmic reticulum membrane] + 0.254413 C16:1 chain [cytoplasm] + 0.282467 C18:1 chain [cytoplasm] | several | - | - | -
r_3906_REV: phosphatidate (1-18:1, 2-16:1) transport, cell envelope-ER membrane (reversible) | phosphatidate (1-18:1, 2-16:1) [endoplasmic reticulum membrane] -> phosphatidate (1-18:1, 2-16:1) [cell envelope] | several | - | - | -
r_3906: phosphatidate (1-18:1, 2-16:1) transport, cell envelope-ER membrane | phosphatidate (1-18:1, 2-16:1) [cell envelope] -> phosphatidate (1-18:1, 2-16:1) [endoplasmic reticulum membrane] | several | - | - | -
r_3336: PA kinase (1-16:0, 2-18:1), Golgi membrane | phosphatidate (1-16:0, 2-18:1) + ATP -> ADP + 1,2-diacylglycerol 3-diphosphate (1-16:0, 2-18:1) | Golgi membrane | - | - | -
r_3336_REV: PA kinase (1-16:0, 2-18:1), Golgi membrane (reversible) | ADP + 1,2-diacylglycerol 3-diphosphate (1-16:0, 2-18:1) -> phosphatidate (1-16:0, 2-18:1) + ATP | Golgi membrane | - | - | -
r_3801_REV: phosphatidate (1-16:0, 2-18:1) transport, ER membrane-Golgi membrane (reversible) | phosphatidate (1-16:0, 2-18:1) [Golgi membrane] -> phosphatidate (1-16:0, 2-18:1) [endoplasmic reticulum membrane] | several | - | - | -
r_3763: phosphatidate (1-16:0, 2-18:1) transport, ER membrane-mitochondrial membrane | phosphatidate (1-16:0, 2-18:1) [endoplasmic reticulum membrane] -> phosphatidate (1-16:0, 2-18:1) [mitochondrial membrane] | several | - | - | -
r_3763_REV: phosphatidate (1-16:0, 2-18:1) transport, ER membrane-mitochondrial membrane (reversible) | phosphatidate (1-16:0, 2-18:1) [mitochondrial membrane] -> phosphatidate (1-16:0, 2-18:1) [endoplasmic reticulum membrane] | several | - | - | -
r_3801: phosphatidate (1-16:0, 2-18:1) transport, ER membrane-Golgi membrane | phosphatidate (1-16:0, 2-18:1) [endoplasmic reticulum membrane] -> phosphatidate (1-16:0, 2-18:1) [Golgi membrane] | several | - | - | -
r_3833: phosphatidate (1-16:0, 2-18:1) transport, ER membrane-vacuolar membrane | phosphatidate (1-16:0, 2-18:1) [endoplasmic reticulum membrane] -> phosphatidate (1-16:0, 2-18:1) [vacuolar membrane] | several | - | - | -
r_3344: PA kinase (1-16:0, 2-18:1), vacuolar membrane | phosphatidate (1-16:0, 2-18:1) + ATP -> ADP + 1,2-diacylglycerol 3-diphosphate (1-16:0, 2-18:1) | vacuolar membrane | - | - | -
r_3344_REV: PA kinase (1-16:0, 2-18:1), vacuolar membrane (reversible) | ADP + 1,2-diacylglycerol 3-diphosphate (1-16:0, 2-18:1) -> phosphatidate (1-16:0, 2-18:1) + ATP | vacuolar membrane | - | - | -
r_3833_REV: phosphatidate (1-16:0, 2-18:1) transport, ER membrane-vacuolar membrane (reversible) | phosphatidate (1-16:0, 2-18:1) [vacuolar membrane] -> phosphatidate (1-16:0, 2-18:1) [endoplasmic reticulum membrane] | several | - | - | -
r_4081: phosphatidate (1-16:0, 2-18:1) [endoplasmic reticulum membrane] SLIME rxn | phosphatidate (1-16:0, 2-18:1) [endoplasmic reticulum membrane] -> 0.67494 phosphatidate backbone [endoplasmic reticulum membrane] + 0.256429 C16:0 chain [cytoplasm] + 0.282467 C18:1 chain [cytoplasm] | several | - | - | -
r_3755_REV: phosphatidate (1-16:0, 2-18:1) transport, lipid particle-ER membrane (reversible) | phosphatidate (1-16:0, 2-18:1) [endoplasmic reticulum membrane] -> phosphatidate (1-16:0, 2-18:1) [lipid particle] | several | - | - | -
r_3755: phosphatidate (1-16:0, 2-18:1) transport, lipid particle-ER membrane | phosphatidate (1-16:0, 2-18:1) [lipid particle] -> phosphatidate (1-16:0, 2-18:1) [endoplasmic reticulum membrane] | several | - | - | -
r_3907_REV: phosphatidate (1-16:0, 2-18:1) transport, cell envelope-ER membrane (reversible) | phosphatidate (1-16:0, 2-18:1) [endoplasmic reticulum membrane] -> phosphatidate (1-16:0, 2-18:1) [cell envelope] | several | - | - | -
r_3907: phosphatidate (1-16:0, 2-18:1) transport, cell envelope-ER membrane | phosphatidate (1-16:0, 2-18:1) [cell envelope] -> phosphatidate (1-16:0, 2-18:1) [endoplasmic reticulum membrane] | several | - | - | -
r_3337: PA kinase (1-16:1, 2-18:1), Golgi membrane | phosphatidate (1-16:1, 2-18:1) + ATP -> ADP + 1,2-diacylglycerol 3-diphosphate (1-16:1, 2-18:1) | Golgi membrane | - | - | -
r_3337_REV: PA kinase (1-16:1, 2-18:1), Golgi membrane (reversible) | ADP + 1,2-diacylglycerol 3-diphosphate (1-16:1, 2-18:1) -> phosphatidate (1-16:1, 2-18:1) + ATP | Golgi membrane | - | - | -
r_3802_REV: phosphatidate (1-16:1, 2-18:1) transport, ER membrane-Golgi membrane (reversible) | phosphatidate (1-16:1, 2-18:1) [Golgi membrane] -> phosphatidate (1-16:1, 2-18:1) [endoplasmic reticulum membrane] | several | - | - | -
r_3764: phosphatidate (1-16:1, 2-18:1) transport, ER membrane-mitochondrial membrane | phosphatidate (1-16:1, 2-18:1) [endoplasmic reticulum membrane] -> phosphatidate (1-16:1, 2-18:1) [mitochondrial membrane] | several | - | - | -
r_3764_REV: phosphatidate (1-16:1, 2-18:1) transport, ER membrane-mitochondrial membrane (reversible) | phosphatidate (1-16:1, 2-18:1) [mitochondrial membrane] -> phosphatidate (1-16:1, 2-18:1) [endoplasmic reticulum membrane] | several | - | - | -
r_3802: phosphatidate (1-16:1, 2-18:1) transport, ER membrane-Golgi membrane | phosphatidate (1-16:1, 2-18:1) [endoplasmic reticulum membrane] -> phosphatidate (1-16:1, 2-18:1) [Golgi membrane] | several | - | - | -
r_3834: phosphatidate (1-16:1, 2-18:1) transport, ER membrane-vacuolar membrane | phosphatidate (1-16:1, 2-18:1) [endoplasmic reticulum membrane] -> phosphatidate (1-16:1, 2-18:1) [vacuolar membrane] | several | - | - | -
r_3345: PA kinase (1-16:1, 2-18:1), vacuolar membrane | phosphatidate (1-16:1, 2-18:1) + ATP -> ADP + 1,2-diacylglycerol 3-diphosphate (1-16:1, 2-18:1) | vacuolar membrane | - | - | -
r_3345_REV: PA kinase (1-16:1, 2-18:1), vacuolar membrane (reversible) | ADP + 1,2-diacylglycerol 3-diphosphate (1-16:1, 2-18:1) -> phosphatidate (1-16:1, 2-18:1) + ATP | vacuolar membrane | - | - | -
r_3834_REV: phosphatidate (1-16:1, 2-18:1) transport, ER membrane-vacuolar membrane (reversible) | phosphatidate (1-16:1, 2-18:1) [vacuolar membrane] -> phosphatidate (1-16:1, 2-18:1) [endoplasmic reticulum membrane] | several | - | - | -
r_4083: phosphatidate (1-16:1, 2-18:1) [endoplasmic reticulum membrane] SLIME rxn | phosphatidate (1-16:1, 2-18:1) [endoplasmic reticulum membrane] -> 0.672924 phosphatidate backbone [endoplasmic reticulum membrane] + 0.254413 C16:1 chain [cytoplasm] + 0.282467 C18:1 chain [cytoplasm] | several | - | - | -
r_3756_REV: phosphatidate (1-16:1, 2-18:1) transport, lipid particle-ER membrane (reversible) | phosphatidate (1-16:1, 2-18:1) [endoplasmic reticulum membrane] -> phosphatidate (1-16:1, 2-18:1) [lipid particle] | several | - | - | -
r_3756: phosphatidate (1-16:1, 2-18:1) transport, lipid particle-ER membrane | phosphatidate (1-16:1, 2-18:1) [lipid particle] -> phosphatidate (1-16:1, 2-18:1) [endoplasmic reticulum membrane] | several | - | - | -
r_3908_REV: phosphatidate (1-16:1, 2-18:1) transport, cell envelope-ER membrane (reversible) | phosphatidate (1-16:1, 2-18:1) [endoplasmic reticulum membrane] -> phosphatidate (1-16:1, 2-18:1) [cell envelope] | several | - | - | -
r_3908: phosphatidate (1-16:1, 2-18:1) transport, cell envelope-ER membrane | phosphatidate (1-16:1, 2-18:1) [cell envelope] -> phosphatidate (1-16:1, 2-18:1) [endoplasmic reticulum membrane] | several | - | - | -
r_3338: PA kinase (1-18:0, 2-18:1), Golgi membrane | phosphatidate (1-18:0, 2-18:1) + ATP -> ADP + 1,2-diacylglycerol 3-diphosphate (1-18:0, 2-18:1) | Golgi membrane | - | - | -
r_3338_REV: PA kinase (1-18:0, 2-18:1), Golgi membrane (reversible) | ADP + 1,2-diacylglycerol 3-diphosphate (1-18:0, 2-18:1) -> phosphatidate (1-18:0, 2-18:1) + ATP | Golgi membrane | - | - | -
r_3803_REV: phosphatidate (1-18:0, 2-18:1) transport, ER membrane-Golgi membrane (reversible) | phosphatidate (1-18:0, 2-18:1) [Golgi membrane] -> phosphatidate (1-18:0, 2-18:1) [endoplasmic reticulum membrane] | several | - | - | -
r_3803: phosphatidate (1-18:0, 2-18:1) transport, ER membrane-Golgi membrane | phosphatidate (1-18:0, 2-18:1) [endoplasmic reticulum membrane] -> phosphatidate (1-18:0, 2-18:1) [Golgi membrane] | several | - | - | -
r_3835: phosphatidate (1-18:0, 2-18:1) transport, ER membrane-vacuolar membrane | phosphatidate (1-18:0, 2-18:1) [endoplasmic reticulum membrane] -> phosphatidate (1-18:0, 2-18:1) [vacuolar membrane] | several | - | - | -
r_3346: PA kinase (1-18:0, 2-18:1), vacuolar membrane | phosphatidate (1-18:0, 2-18:1) + ATP -> ADP + 1,2-diacylglycerol 3-diphosphate (1-18:0, 2-18:1) | vacuolar membrane | - | - | -
r_3346_REV: PA kinase (1-18:0, 2-18:1), vacuolar membrane (reversible) | ADP + 1,2-diacylglycerol 3-diphosphate (1-18:0, 2-18:1) -> phosphatidate (1-18:0, 2-18:1) + ATP | vacuolar membrane | - | - | -
r_3835_REV: phosphatidate (1-18:0, 2-18:1) transport, ER membrane-vacuolar membrane (reversible) | phosphatidate (1-18:0, 2-18:1) [vacuolar membrane] -> phosphatidate (1-18:0, 2-18:1) [endoplasmic reticulum membrane] | several | - | - | -
r_4085: phosphatidate (1-18:0, 2-18:1) [endoplasmic reticulum membrane] SLIME rxn | phosphatidate (1-18:0, 2-18:1) [endoplasmic reticulum membrane] -> 0.702993 phosphatidate backbone [endoplasmic reticulum membrane] + 0.284483 C18:0 chain [cytoplasm] + 0.282467 C18:1 chain [cytoplasm] | several | - | - | -
r_3757_REV: phosphatidate (1-18:0, 2-18:1) transport, lipid particle-ER membrane (reversible) | phosphatidate (1-18:0, 2-18:1) [endoplasmic reticulum membrane] -> phosphatidate (1-18:0, 2-18:1) [lipid particle] | several | - | - | -
r_3757: phosphatidate (1-18:0, 2-18:1) transport, lipid particle-ER membrane | phosphatidate (1-18:0, 2-18:1) [lipid particle] -> phosphatidate (1-18:0, 2-18:1) [endoplasmic reticulum membrane] | several | - | - | -
r_3909_REV: phosphatidate (1-18:0, 2-18:1) transport, cell envelope-ER membrane (reversible) | phosphatidate (1-18:0, 2-18:1) [endoplasmic reticulum membrane] -> phosphatidate (1-18:0, 2-18:1) [cell envelope] | several | - | - | -
r_3909: phosphatidate (1-18:0, 2-18:1) transport, cell envelope-ER membrane | phosphatidate (1-18:0, 2-18:1) [cell envelope] -> phosphatidate (1-18:0, 2-18:1) [endoplasmic reticulum membrane] | several | - | - | -
r_3339: PA kinase (1-18:1, 2-18:1), Golgi membrane | phosphatidate (1-18:1, 2-18:1) + ATP -> ADP + 1,2-diacylglycerol 3-diphosphate (1-18:1, 2-18:1) | Golgi membrane | - | - | -